Organism: Saccharomyces cerevisiae RM11-1a. Proteins placed by automatic annotation (unreviewed entries).

Sub-pathway: CTP from cytidine
Step 1 of 3: uridine/cytidine kinase (EC 2.7.1.48). Genes: SCRG_03130 (B3LPN0)
  uridine + ATP = UMP + ADP + H(+) [RHEA:16825]
  cytidine + ATP = CMP + ADP + H(+) [RHEA:24674]

Pathway: CTP biosynthesis via salvage pathway (pyrimidine metabolism) in Saccharomyces cerevisiae RM11-1a.
